AGORA2 Bacteroides acidifaciens ERR2221211: Aminosugar metabolism
Organism: Bacteroides acidifaciens ERR2221211
14 reactions and 32 genes.

reaction | equation | compartment | EC | gene rule | PMID
N-Acetylneuraminate lyase | N-acetylneuraminate → N-acetyl-D-mannosamine + Pyruvate | cytosol | 4.1.3.3 | ERR2221211.contigs.RAST.CDS.2180 | -
N-Acetylglucosamine 2-Epimerase | N-acetyl-D-glucosamine ⇌ N-acetyl-D-mannosamine | cytosol | 5.1.3.8 | ERR2221211.contigs.RAST.CDS.2179 | -
UDP-N-acetyl-D-glucosamine 2-epimerase (Hydrolysis) | H2O + UDP-N-acetyl-alpha-D-glucosamine(2-) ⇌ N-acetyl-D-mannosamine + H+ + UDP | cytosol | 3.2.1.183, 5.1.3.14, 5.1.3.7 | ERR2221211.contigs.RAST.CDS.3466 or ERR2221211.contigs.RAST.CDS.944 or ERR2221211.contigs.RAST.CDS.1035 | -
N-Acetylglucosamine-6-Phosphate Deacetylase | N-acetyl-D-glucosamine 6-phosphate(2-) + H2O → Acetate + D-Glucosamine 6-phosphate | cytosol | 3.5.1.25 | ERR2221211.contigs.RAST.CDS.1832 or ERR2221211.contigs.RAST.CDS.1833 | -
Glucosamine-6-Phosphate Deaminase | D-Glucosamine 6-phosphate + H2O → D-Fructose 6-phosphate + Ammonium | cytosol | 3.5.99.6 | ERR2221211.contigs.RAST.CDS.3934 or ERR2221211.contigs.RAST.CDS.3995 | -
Glutamine-Fructose-6-Phosphate Transaminase | D-Fructose 6-phosphate + L-glutamine → D-Glucosamine 6-phosphate + L-glutamate | cytosol | 2.6.1.16 | ERR2221211.contigs.RAST.CDS.1021 | -
Hexosaminidase | N,N-diacetylchitobiose + H2O ⇌ 2 N-acetyl-D-glucosamine | cytosol | 3.2.1.52 | ERR2221211.contigs.RAST.CDS.3348 or ERR2221211.contigs.RAST.CDS.1297 or ERR2221211.contigs.RAST.CDS.317 or ERR2221211.contigs.RAST.CDS.3881 or ERR2221211.contigs.RAST.CDS.3345 or ERR2221211.contigs.RAST.CDS.2168 or ERR2221211.contigs.RAST.CDS.2172 or ERR2221211.contigs.RAST.CDS.4102 or ERR2221211.contigs.RAST.CDS.2167 or ERR2221211.contigs.RAST.CDS.594 or ERR2221211.contigs.RAST.CDS.3363 or ERR2221211.contigs.RAST.CDS.238 or ERR2221211.contigs.RAST.CDS.1853 or ERR2221211.contigs.RAST.CDS.90 | -
CMP Sialic Acid Synthase | N-acetylneuraminate + CTP → CMP-N-acetyl-beta-neuraminate(2-) + Diphosphate | cytosol | 2.7.7.43 | ERR2221211.contigs.RAST.CDS.2171 | -
UDP-N-Acetylglucosamine Diphosphorylase | N-Acetyl-D-glucosamine 1-phosphate + H+ + UTP → Diphosphate + UDP-N-acetyl-alpha-D-glucosamine(2-) | cytosol | 2.7.7.23 | - | -
UDP-N-acetylglucosamine 2-epimerase | UDP-N-acetyl-alpha-D-glucosamine(2-) ⇌ UDP-N-acetyl-D-mannosamine | cytosol | 5.1.3.14 | ERR2221211.contigs.RAST.CDS.3466 or ERR2221211.contigs.RAST.CDS.1035 or ERR2221211.contigs.RAST.CDS.944 | -
UDP-N-acetyl-D-mannosamine oxidoreductase | H2O + 2 NAD+ + UDP-N-acetyl-D-mannosamine → 3 H+ + 2 NADH + UDP-N-acetyl-D-mannosaminouronate | cytosol | 1.1.1.336 | ERR2221211.contigs.RAST.CDS.3467 | -
UDP-N-Acetylglucosamine 4-Epimerase | UDP-N-acetyl-alpha-D-glucosamine(2-) ⇌ UDP-N-acetyl-D-galactosamine(2-) | cytosol | 5.1.3.7 | ERR2221211.contigs.RAST.CDS.3603 or ERR2221211.contigs.RAST.CDS.3088 or ERR2221211.contigs.RAST.CDS.3630 | -
UDP-N-acetylglucosamine acyltransferase | (R)-3-Hydroxytetradecanoyl-[acyl-carrier protein] + UDP-N-acetyl-alpha-D-glucosamine(2-) ⇌ acyl carrier protein + UDP-3-O-(3-hydroxytetradecanoyl)-N-acetylglucosamine | cytosol | 2.3.1.129 | ERR2221211.contigs.RAST.CDS.3969 or ERR2221211.contigs.RAST.CDS.4131 | -
UDP-N-acetylglucosamine 1-carboxyvinyltransferase (EC 2.5.1.7) | Phosphoenolpyruvate + UDP-N-acetyl-alpha-D-glucosamine(2-) ⇌ phosphate + UDP-N-acetyl-3-O-(1-carboxyvinyl)-D-glucosamine | cytosol | 2.5.1.7 | ERR2221211.contigs.RAST.CDS.2310 | -